Organism: Ditibartonella choladocola. Proteins placed by automatic annotation (unreviewed entries).

Sub-pathway: isopentenyl diphosphate from 1-deoxy-D-xylulose 5-phosphate
Step 3 of 6: 4-(cytidine 5'-diphospho)-2-C-methyl-D-erythritol kinase (EC 2.7.1.148). Genes: ispE (BBC0122_006790, A0A1U9MGE9)
  4-CDP-2-C-methyl-D-erythritol + ATP = 4-CDP-2-C-methyl-D-erythritol 2-phosphate + ADP + H(+) [RHEA:18437]
Step 4 of 6: 2-C-methyl-D-erythritol 2,4-cyclodiphosphate synthase (EC 4.6.1.12); 2-C-methyl-D-erythritol 4-phosphate cytidylyltransferase (EC 2.7.7.60). Genes: ispDF (BBC0122_009370, A0A1U9MH55)
  4-CDP-2-C-methyl-D-erythritol 2-phosphate = 2-C-methyl-D-erythritol 2,4-cyclic diphosphate + CMP [RHEA:23864]
  2-C-methyl-D-erythritol 4-phosphate + CTP + H(+) = 4-CDP-2-C-methyl-D-erythritol + diphosphate [RHEA:13429]
Step 5 of 6: (E)-4-hydroxy-3-methylbut-2-enyl-diphosphate synthase (flavodoxin) (EC 1.17.7.3). Genes: ispG (BBC0122_023020, A0A1U9ML42)
  (2E)-4-hydroxy-3-methylbut-2-enyl diphosphate + oxidized [flavodoxin] + H2O + 2 H(+) = 2-C-methyl-D-erythritol 2,4-cyclic diphosphate + reduced [flavodoxin] [RHEA:43604]
Step 6 of 6: 4-hydroxy-3-methylbut-2-enyl diphosphate reductase (EC 1.17.7.4). Genes: ispH (BBC0122_007190, A0A1U9MGJ0)
  dimethylallyl diphosphate + 2 oxidized [2Fe-2S]-[ferredoxin] + H2O = (2E)-4-hydroxy-3-methylbut-2-enyl diphosphate + 2 reduced [2Fe-2S]-[ferredoxin] + 2 H(+) [RHEA:24825]
  isopentenyl diphosphate + 2 oxidized [2Fe-2S]-[ferredoxin] + H2O = (2E)-4-hydroxy-3-methylbut-2-enyl diphosphate + 2 reduced [2Fe-2S]-[ferredoxin] + 2 H(+) [RHEA:24488]

Pathway: isopentenyl diphosphate biosynthesis via DXP pathway (isoprenoid biosynthesis) in Ditibartonella choladocola.
